Organism: Porphyromonas cangingivalis. Proteins placed by automatic annotation (unreviewed entries).

Member: lipid IVA 3-deoxy-D-manno-octulosonic acid transferase (EC 2.4.99.12). Genes: HQ35_00350 (A0A0A2EZT8)
  lipid IVA (E. coli) + CMP-3-deoxy-beta-D-manno-octulosonate = alpha-Kdo-(2->6)-lipid IVA (E. coli) + CMP + H(+) [RHEA:28066]

Pathway: LPS core biosynthesis (bacterial outer membrane biogenesis) in Porphyromonas cangingivalis.
